L-lysine biosynthesis via DAP pathway in Colletotrichum tofieldiae

Class: Amino-acid biosynthesis. Proteins placed by automatic annotation (unreviewed entries).

Sub-pathway: (S)-tetrahydrodipicolinate from L-aspartate
Step 2 of 4: aspartate-semialdehyde dehydrogenase (EC 1.2.1.11). Genes: CT0861_00721 (A0A161VFQ7)
  L-aspartate 4-semialdehyde + phosphate + NADP(+) = 4-phospho-L-aspartate + NADPH + H(+) [RHEA:24284]

Sub-pathway: LL-2,6-diaminopimelate from (S)-tetrahydrodipicolinate (succinylase route)
Step 3 of 3: succinyl-diaminopimelate desuccinylase (EC 3.5.1.18). Genes: CT0861_06614 (A0A166P8L7)
  N-succinyl-(2S,6S)-2,6-diaminopimelate + H2O = (2S,6S)-2,6-diaminopimelate + succinate [RHEA:22608]
